EMBL GEMs Bacillus kribbensis DSM 17871: Arginine and proline metabolism
Organism: Bacillus kribbensis DSM 17871
29 reactions and 34 genes.
The model file names no subsystems; reactions are grouped by the subsystem or pathway that their identifiers have in BiGG, VMH, KEGG or MetaCyc, so a group may be only a fragment of its pathway.

- S-Adenosyl-L-methionine + H+ → S-Adenosylmethioninamine + CO2 in the cytosol. Adenosylmethionine decarboxylase (EC 4.1.1.50), encoded by WP_026693691.1 or WP_026693967.1.
- S-Adenosylmethioninamine + Putrescine → 5-Methylthioadenosine + H+ + Spermidine in the cytosol. Spermidine synthase (EC 2.5.1.16), encoded by WP_026695957.1.
- 5-Methylthioadenosine + H2O → 5-Methylthio-D-ribose + Adenine in the cytosol. Methylthioadenosine nucleosidase (EC 3.2.2.9), encoded by WP_026693835.1.
- 5-Methylthio-D-ribose + ATP → ADP + H+ + 5-Methylthio-5-deoxy-D-ribose 1-phosphate in the cytosol. 5-methylthioribose kinase (EC 2.7.1.100), encoded by WP_026692256.1.
- 5-Methylthio-5-deoxy-D-ribose 1-phosphate ⇌ 5-Methylthio-5-deoxy-D-ribulose 1-phosphate in the cytosol. 5-methylthioribose-1-phosphate isomerase (EC 5.3.1.23), encoded by WP_026692257.1.
- 5-Methylthio-5-deoxy-D-ribulose 1-phosphate → H2O + 2,3-diketo-5-methylthio-1-phosphopentane in the cytosol. 5-Methylthio-5-deoxy-D-ribulose 1-phosphate dehydratase (EC 4.2.1.109), encoded by WP_026692252.1.
- 2 ATP + L-Glutamine + H2O + Bicarbonate → 2 ADP + Carbamoyl phosphate + L-Glutamate + 2 H+ + Phosphate in the cytosol. Carbamoyl-phosphate synthase (glutamine-hydrolysing) (EC 6.3.5.5), encoded by (WP_026692096.1 and WP_026692097.1) or (WP_026693261.1 and WP_026693262.1).
- Carbamoyl phosphate + Ornithine ⇌ L-Citrulline + H+ + Phosphate in the cytosol. Ornithine carbamoyltransferase (EC 2.1.3.3), encoded by WP_035322246.1.
- L-Aspartate + ATP + L-Citrulline → AMP + N(omega)-(L-Arginino)succinate + H+ + Diphosphate in the cytosol. Argininosuccinate synthase (EC 6.3.4.5), encoded by WP_026693659.1.
- N(omega)-(L-Arginino)succinate ⇌ L-Arginine + Fumarate in the cytosol. Argininosuccinate lyase (EC 4.3.2.1), encoded by WP_026693015.1 or WP_026693660.1.
- L-Arginine + H+ → Agmatine + CO2 in the cytosol. Arginine decarboxylase (EC 4.1.1.19), encoded by WP_026692183.1.
- Agmatine + H2O → Putrescine + Urea in the cytosol. Agmatinase (EC 3.5.3.11), encoded by WP_026695958.1.
- 2-Oxoglutarate + Putrescine → 4-Aminobutanal + L-Glutamate in the cytosol. Putrescine Transaminase (EC 2.6.1.82), encoded by WP_026694026.1.
- 4-Aminobutanal + H2O + NAD+ → 4-Aminobutanoate + 2 H+ + NADH in the cytosol. Aminobutyraldehyde dehydrogenase (EC 1.2.1.3), encoded by WP_026694659.1 or WP_026695541.1.
- 4-Aminobutanoate + 2-Oxoglutarate → L-Glutamate + Succinic semialdehyde in the cytosol. 4-aminobutyrate transaminase (EC 2.6.1.19), encoded by WP_026692772.1 or WP_026694026.1.
- Acetyl-CoA + L-Glutamate → N-Acetyl-L-glutamate + CoA + H+ in the cytosol. N-acetylglutamate synthase (EC 2.3.1.1), encoded by WP_026693258.1.
- N-Acetyl-L-glutamate + ATP → N-Acetyl-L-glutamyl 5-phosphate + ADP in the cytosol. Acetylglutamate kinase (EC 2.7.2.8), encoded by WP_026693259.1.
- N-Acetyl-L-glutamate 5-semialdehyde + NADP+ + Phosphate ⇌ N-Acetyl-L-glutamyl 5-phosphate + H+ + NADPH in the cytosol. N-acetyl-g-glutamyl-phosphate reductase (EC 1.2.1.38), encoded by WP_026693257.1.
- N2-Acetyl-L-ornithine + 2-Oxoglutarate ⇌ N-Acetyl-L-glutamate 5-semialdehyde + L-Glutamate in the cytosol. Acetylornithine transaminase (EC 2.6.1.11), encoded by WP_035322237.1.
- L-Glutamate + 2-keto-4-methylthiobutyrate → 2-Oxoglutarate + L-Methionine in the cytosol. 2-keto-4-methylthiobutyrate transamination (EC 2.6.1.5, 2.6.1.57), encoded by WP_026692247.1.
- 2-Oxoglutarate + Ornithine → L-Glutamate + L-Glutamate 5-semialdehyde in the cytosol. Ornithine transaminase (EC 2.6.1.13), encoded by WP_026694652.1.
- L-Glutamate 5-semialdehyde → 1-Pyrroline-5-carboxylate + H+ + H2O in the cytosol. L-glutamate 5-semialdehyde dehydratase (spontaneous), spontaneous (no gene).
- 1-Pyrroline-5-carboxylate + 2 H2O + NAD+ → L-Glutamate + H+ + NADH in the cytosol. 1-pyrroline-5-carboxylate dehydrogenase (EC 1.5.1.12), encoded by WP_026694114.1.
- 1-Pyrroline-5-carboxylate + 2 H+ + NADPH → NADP+ + L-Proline in the cytosol. Pyrroline-5-carboxylate reductase (EC 1.5.1.2), encoded by WP_026693932.1 or WP_026694556.1 or WP_026694720.1.
- FAD + L-Proline → 1-Pyrroline-5-carboxylate + FADH2 + H+ in the cytosol. Proline dehydrogenase (EC 1.5.99.8), encoded by WP_026692300.1.
- 1-Pyrroline-5-carboxylate + 2 H+ + NADH → NAD+ + L-Proline in the cytosol. Pyrroline-5-carboxylate reductase(nadh) (EC 1.5.99.8), encoded by WP_026694556.1.
- H+ + NADH + Succinic semialdehyde ⇌ Gamma-hydroxybutyrate + NAD+ in the cytosol. Gamma-hydroxybutyrate dehydrogenase (NADH) (EC 1.1.1.61), no gene assigned.
- H2O + NAD+ + Succinic semialdehyde → 2 H+ + NADH + Succinate in the cytosol. Succinate-semialdehyde dehydrogenase (NAD) (EC 1.2.1.24), encoded by WP_051348592.1.
- H2O + NADP+ + Succinic semialdehyde → 2 H+ + NADPH + Succinate in the cytosol. Succinate-semialdehyde dehydrogenase (NADP) (EC 1.2.1.79), encoded by WP_026695109.1 or WP_051348592.1.

Genes: WP_026692772.1, WP_026694026.1, WP_026694659.1, WP_026695541.1, WP_026693259.1, WP_026693258.1, WP_035322237.1, WP_026693691.1, WP_026693967.1, WP_026695958.1, WP_026693257.1, WP_026692183.1, WP_026693015.1, WP_026693660.1, WP_026693659.1, WP_026692096.1, WP_026692097.1, WP_026693261.1, WP_026693262.1, WP_026692252.1, WP_026693835.1, WP_026692257.1, WP_026692256.1, WP_035322246.1, WP_026694652.1, WP_026694114.1, WP_026693932.1, WP_026694556.1, WP_026694720.1, WP_026692300.1, WP_026695957.1, WP_051348592.1, WP_026695109.1, WP_026692247.1